glycerol-3-phosphate shuttle

Organism: Cannabis sativa Purple Kush
Source: Csativa_pkCyc enzyme list, placed on PMN pathways by enzyme name (computationally predicted pathway/genome database)

Identifier: PWY-6118
Synonyms: G3P shuttle; glycerol-3-P shuttle
Pathway class: Other
Linked pathways: glycerone phosphate -> glycolysis I (from glucose 6-phosphate)
Evidence in the reference record: computational, experimental
References: PMID 2719977

Summary (from the reference record of this pathway):
The rates of oxidation and reduction of NAD and NADH must be balanced for the continuation of both catabolism and anabolism. NADH, produced in the cytosol during glycolysis, need to be oxidized to NAD+. The net NADH oxidation process in the cell occurs primarily via mitochondrial respiration. However, NADH cannot traverse the inner mitochondrial membrane [PMID 16661409]. Therefore, cytosolic reducing equivalents must be transferred to the mitochondria through metabolite shuttles that operate between the two compartments. One such shuttle is the glycerol-3-phosphate shuttle (G3P shuttle). This shuttle involves the combined actions of a cytoplasmic glycerol-3-phosphate dehydrogenase (NAD+) (EC 1.1.1.8) and a FAD-dependent mitochondrial glycerol-3-phosphate dehydrogenase (EC 1.1.5.3). The cytosolic enzyme consumes NADH during the conversion of dihydroxyacetone phosphate to sn-glycerol-3-phosphate, which can pass through the permeable mitochondrial outer membrane. sn-glycerol-3-phosphate is then reoxidized to dihydroxyacetone phosphate at the outer surface of the inner mitochondrial membrane by the mitochondrial FAD-dependent enzyme, which donates the electrons to the mitochondrial quinone pool. The dihydroxyacetone phosphate is subsequently channeled back to the cytosol. The shuttle operates in yeast, animals and plants [PMID 16415206].

Reaction steps:
1. glycerone phosphate + NADH + H+ => sn-glycerol 3-phosphate + NAD+ (EC 1.1.1.8; 1.1.1.8-RXN)
   enzyme: glycerol 3-phosphate dehydrogenase, encoded by PK22948.1, PK03049.1, PK05059.1, PK18862.1, PK07098.1
   enzyme: Glycerol-3-phosphate dehydrogenase, encoded by PK17607.1
   follows step 2
2. an electron-transfer quinone + sn-glycerol 3-phosphate [in] => an electron-transfer quinol + glycerone phosphate [in] (EC 1.1.5.3; RXN-15745; location: inner membrane (sensu Gram-negative Bacteria))
   no enzyme is linked to this step in the database

Genes (6): PK22948.1, PK17607.1, PK03049.1, PK05059.1, PK18862.1, PK07098.1
